Organism: Teratosphaeria nubilosa. Proteins placed by automatic annotation (unreviewed entries).

Sub-pathway: UDP-alpha-D-glucuronate from UDP-alpha-D-glucose
Step 1 of 1: UDP-glucose 6-dehydrogenase (EC 1.1.1.22). Genes: EJ03DRAFT_274180 (A0A6G1L770)
  UDP-alpha-D-glucose + 2 NAD(+) + H2O = UDP-alpha-D-glucuronate + 2 NADH + 3 H(+) [RHEA:23596]

Pathway: UDP-alpha-D-glucuronate biosynthesis (nucleotide-sugar biosynthesis) in Teratosphaeria nubilosa.
